Organism: Georgenia soli. Proteins placed by automatic annotation (unreviewed entries).

Sub-pathway: 5-phospho-alpha-D-ribose 1-diphosphate from D-ribose 5-phosphate (route I)
Step 1 of 1: ribose-phosphate diphosphokinase (EC 2.7.6.1). Genes: prs (ATJ97_1346, A0A2A9EIY0)
  D-ribose 5-phosphate + ATP = 5-phospho-alpha-D-ribose 1-diphosphate + AMP + H(+) [RHEA:15609]

Pathway: 5-phospho-alpha-D-ribose 1-diphosphate biosynthesis (metabolic intermediate biosynthesis) in Georgenia soli.
